IMP biosynthesis via de novo pathway in Pantoea latae

Class: Purine metabolism. Proteins placed by automatic annotation (unreviewed entries).

Sub-pathway: IMP from 5-formamido-1-(5-phospho-D-ribosyl)imidazole-4-carboxamide
Step 1 of 1: IMP cyclohydrolase (EC 3.5.4.10); phosphoribosylaminoimidazolecarboxamide formyltransferase (EC 2.1.2.3). Genes: purH (B2J69_22425, A0A1V9D8Q1)
  IMP + H2O = 5-formamido-1-(5-phospho-D-ribosyl)imidazole-4-carboxamide [RHEA:18445]
  (6R)-10-formyltetrahydrofolate + 5-amino-1-(5-phospho-beta-D-ribosyl)imidazole-4-carboxamide = 5-formamido-1-(5-phospho-D-ribosyl)imidazole-4-carboxamide + (6S)-5,6,7,8-tetrahydrofolate [RHEA:22192]

Sub-pathway: N(1)-(5-phospho-D-ribosyl)glycinamide from 5-phospho-alpha-D-ribose 1-diphosphate
Step 1 of 2: amidophosphoribosyltransferase (EC 2.4.2.14). Genes: purF (B2J69_14535, A0A1V9DF27)
  5-phospho-beta-D-ribosylamine + L-glutamate + diphosphate = 5-phospho-alpha-D-ribose 1-diphosphate + L-glutamine + H2O [RHEA:14905]
Step 2 of 2: phosphoribosylamine--glycine ligase (EC 6.3.4.13). Genes: purD (B2J69_22420, A0A1V9D8A1)
  5-phospho-beta-D-ribosylamine + glycine + ATP = N(1)-(5-phospho-beta-D-ribosyl)glycinamide + ADP + phosphate + H(+) [RHEA:17453]

Sub-pathway: N(2)-formyl-N(1)-(5-phospho-D-ribosyl)glycinamide from N(1)-(5-phospho-D-ribosyl)glycinamide (10-formyl THF route)
Step 1 of 1: phosphoribosylglycinamide formyltransferase 1 (EC 2.1.2.2). Genes: purN (B2J69_08760, A0A1V9DLG1)
  N(1)-(5-phospho-beta-D-ribosyl)glycinamide + (6R)-10-formyltetrahydrofolate = N(2)-formyl-N(1)-(5-phospho-beta-D-ribosyl)glycinamide + (6S)-5,6,7,8-tetrahydrofolate + H(+) [RHEA:15053]

Sub-pathway: N(2)-formyl-N(1)-(5-phospho-D-ribosyl)glycinamide from N(1)-(5-phospho-D-ribosyl)glycinamide (formate route)
Step 1 of 1: phosphoribosylglycinamide formyltransferase 2 (EC 6.3.1.21). Genes: purT (B2J69_22940, A0A1V9D787)
  N(1)-(5-phospho-beta-D-ribosyl)glycinamide + formate + ATP = N(2)-formyl-N(1)-(5-phospho-beta-D-ribosyl)glycinamide + ADP + phosphate + H(+) [RHEA:24829]

Sub-pathway: 5-amino-1-(5-phospho-D-ribosyl)imidazole from N(2)-formyl-N(1)-(5-phospho-D-ribosyl)glycinamide
Step 1 of 2: phosphoribosylformylglycinamidine synthase (EC 6.3.5.3). Genes: purL (B2J69_21815, A0A1V9D8N5)
  N(2)-formyl-N(1)-(5-phospho-beta-D-ribosyl)glycinamide + L-glutamine + ATP + H2O = 2-formamido-N(1)-(5-O-phospho-beta-D-ribosyl)acetamidine + L-glutamate + ADP + phosphate + H(+) [RHEA:17129]
Step 2 of 2: phosphoribosylformylglycinamidine cyclo-ligase (EC 6.3.3.1). Genes: purM (B2J69_08755, A0A1V9DLP4)
  2-formamido-N(1)-(5-O-phospho-beta-D-ribosyl)acetamidine + ATP = 5-amino-1-(5-phospho-beta-D-ribosyl)imidazole + ADP + phosphate + H(+) [RHEA:23032]

Sub-pathway: 5-amino-1-(5-phospho-D-ribosyl)imidazole-4-carboxylate from 5-amino-1-(5-phospho-D-ribosyl)imidazole (N5-CAIR route)
Step 1 of 2: 5-(carboxyamino)imidazole ribonucleotide synthase (EC 6.3.4.18). Genes: purK (B2J69_11180, A0A1V9DIE9)
  5-amino-1-(5-phospho-beta-D-ribosyl)imidazole + hydrogencarbonate + ATP = 5-carboxyamino-1-(5-phospho-D-ribosyl)imidazole + ADP + phosphate + 2 H(+) [RHEA:19317]
Step 2 of 2: 5-(carboxyamino)imidazole ribonucleotide mutase (EC 5.4.99.18). Genes: purE (B2J69_11185, A0A1V9DIC2)
  5-carboxyamino-1-(5-phospho-D-ribosyl)imidazole + H(+) = 5-amino-1-(5-phospho-D-ribosyl)imidazole-4-carboxylate [RHEA:13193]

Sub-pathway: 5-amino-1-(5-phospho-D-ribosyl)imidazole-4-carboxamide from 5-amino-1-(5-phospho-D-ribosyl)imidazole-4-carboxylate
Step 1 of 2: phosphoribosylaminoimidazolesuccinocarboxamide synthase (EC 6.3.2.6). Genes: purC (B2J69_08685, A0A1V9DLE4)
  5-amino-1-(5-phospho-D-ribosyl)imidazole-4-carboxylate + L-aspartate + ATP = (2S)-2-[5-amino-1-(5-phospho-beta-D-ribosyl)imidazole-4-carboxamido]succinate + ADP + phosphate + 2 H(+) [RHEA:22628]
Step 2 of 2: adenylosuccinate lyase (EC 4.3.2.2). Genes: B2J69_18290 (A0A1V9DBZ0)
  N(6)-(1,2-dicarboxyethyl)-AMP = fumarate + AMP [RHEA:16853]
  (2S)-2-[5-amino-1-(5-phospho-beta-D-ribosyl)imidazole-4-carboxamido]succinate = 5-amino-1-(5-phospho-beta-D-ribosyl)imidazole-4-carboxamide + fumarate [RHEA:23920]

Sub-pathway: formate from 10-formyl-5,6,7,8-tetrahydrofolate
Step 1 of 1: formyltetrahydrofolate deformylase (EC 3.5.1.10). Genes: purU (B2J69_07775, A0A1V9DLG5), purU (B2J69_00245, A0A1V9DQA7)
  (6R)-10-formyltetrahydrofolate + H2O = (6S)-5,6,7,8-tetrahydrofolate + formate + H(+) [RHEA:19833]

Not placed at a step:
Other members. Genes: B2J69_20120 (A0A1V9D9J3)
